Clusters of the STRING functional association network
Organism: Lactiplantibacillus plantarum WCFS1

Polysaccharide biosynthetic process, and Glycosyltransferase subfamily 4-like, N-terminal domain: galE1, galU, glf1, cps2A, cps2B, cps2C, cps2D, cps2E, cps2F, cps2G, cps2H, cps2I, cps2J, cps2K, cps3A, cps3B, glf2, cps3D, cps3E, cps3F, cps3G, cps3H, cps3I, cps3J, cps4J, cps4I, cps4H, cps4G, cps4F, cps4E, cps4D, cps4C, cps4B, cps4A
Polysaccharide biosynthetic process, and Glycosyltransferase subfamily 4-like, N-terminal domain: cps2A, cps2B, cps2C, cps2E, cps2F, cps2G, cps2H, cps2I, cps2J, cps2K, cps4J, cps4I, cps4H, cps4G, cps4F, cps4E, cps4C, cps4B, cps4A
Mixed, incl. Capsule organization, and Tyrosine kinase, G-rich domain: cps2A, cps2B, cps2C, cps2E, cps2F, cps2G
Mixed, incl. Glycosyltransferase subfamily 4-like, N-terminal domain, and Polysaccharide biosynthesis protein: cps4J, cps4I, cps4H, cps4G, cps4F, cps4E
Mixed, incl. O-Antigen nucleotide sugar biosynthesis, and Single-species biofilm formation: galE1, galU, glf1, cps2D, cps3A, cps3B, glf2, cps3D, cps3E, cps3F, cps3G, cps3H, cps3I, cps3J, cps4D
Glycosyltransferase activity, and Cellular carbohydrate biosynthetic process: cps3D, cps3E, cps3F, cps3G, cps3H
UDP-glucose 4-epimerase activity, and UDP-galactopyranose mutase: galE1, galU, glf1, cps2D, glf2, cps4D
Mixed, incl. Polyketide sugar unit biosynthesis, and Domain of unknown function DUF4422: cps1A, cps1B, cps1C, cps1D, cps1E, cps1F, cps1G, cps1H, cps1I, rfbA, lp_1187, rfbC, rfbB, rfbD
Mixed, incl. Glycosyltransferase Family 4, and Chain length determinant protein: cps1A, cps1E, cps1F, cps1G, cps1I, lp_1187
Mixed, incl. Teichoic acid metabolic process, and Glycosyl transferase, family 1: lp_2845, tagD1, tagF1, tagF2, tagG, tagH, lp_0461, tagA, tagO, lp_1173, lp_1231, lp_1233, tagE1, lp_1763, tarI, tarJ, tarK, tarL, acm2, lp_2658, gtcA2, tagE5, tagE6
Mixed, incl. CDP-glycerol glycerophosphotransferase, and Teichoic acid biosynthesis: tagD1, tagF1, tagF2, tagG, tagH, tagA, tagO, lp_1173, lp_1231, lp_1233, tarI, tarJ, tarK, tarL, gtcA2
CDP-glycerol glycerophosphotransferase, and Teichoic acid biosynthesis: tagD1, tagF1, tagF2, tarI, tarJ, tarK, tarL
Mixed, incl. Double-strand break repair via homologous recombination, and rRNA base methylation: truA, rexA, rexB, gidB, gidA, trmE
Mixed, incl. Glycosyl transferase family 4, and Teichoic acid biosynthesis: tagA, tagO, lp_1173, lp_1231, lp_1233
Glycosyl transferase, family 1, and Amidase activity: lp_2845, tagE1, lp_1763, acm2, tagE5, tagE6
Mixed, incl. Glycosyl transferases group 1, and Bacterial Ig-like domain, group 2: sdr, lp_1310, tagE2, tagE3, lp_1313
Mixed, incl. GtrA-like protein, and Glycosyltransferase like family 2: lp_1369, lp_1370, lp_1371, gtcA1, lp_2783
Mixed, incl. DegT/DnrJ/EryC1/StrS aminotransferase family, and ATP-grasp fold: lp_0482, lp_0483, lp_0484, lp_0485, lp_0486, tkt1A, lp_0490, tkt1B, lp_0492, lp_0493
Mixed, incl. Flavodoxin-like fold, and Transketolase activity: tkt1A, lp_0490, tkt1B, lp_0492, lp_0493
Mixed, incl. Transcription regulator HTH, LysR, and Aminobenzoate degradation: lp_0056, lp_0057, lp_0081, lp_0194, lpdB, lpdD, lp_0951, lp_0952, mleR2, lp_1258, lp_1422, lp_1424, lp_2689, lp_2841, lp_2842, lp_2851, cmd, lp_2853, lp_2854, lp_2940, lp_2942, lp_2943, ubiD, tanL, lp_3024, lp_3124, lp_3125, lp_3206, lp_3207, lp_3234, lrgA, lrgB, lp_3490
Transcription regulator HTH, LysR, and Cell death: lp_0056, lp_0057, lp_0194, lp_0951, lp_0952, mleR2, lp_1258, lp_1422, lp_2689, lp_2841, lp_2842, lp_3024, lp_3124, lp_3125, lp_3206, lp_3207, lp_3234, lrgA, lrgB
Transcription regulator HTH, LysR: lp_0194, mleR2, lp_1258, lp_1422, lp_2689, lp_2841, lp_2842, lp_3024, lp_3206, lp_3207, lp_3234
Transcription regulator HTH, LysR: lp_0194, lp_1258, lp_1422, lp_2689, lp_3024, lp_3234
Mixed, incl. DNA damage sensor activity, and Base excision repair: lp_0552, exoA, recQ1, polA, sbcC, sbcD, recJ, mutS, tgt, queA, ruvB, ruvA, hexB, hexA, lp_2299, rny, nth1
Mismatched DNA binding, and HDIG domain: mutS, hexB, hexA, lp_2299, rny
Mixed, incl. Aminobenzoate degradation, and DJ-1/PfpI: lp_0081, lpdB, lpdD, lp_1424, lp_2851, cmd, lp_2853, lp_2854, lp_2940, lp_2942, lp_2943, ubiD, tanL, lp_3490
Aminobenzoate degradation, and Solute carrier family 13: lpdB, lpdD, lp_2942, lp_2943, ubiD
Mixed, incl. Benzoate degradation, and Coenzyme F420 binding: lp_1424, lp_2851, cmd, lp_2853, lp_2854, lp_3490
Mixed, incl. Chorismate metabolic process, and Bacterial Ig-like domain (group 3): lp_0130, lp_0131, gph1, lp_0889, lp_1443, lp_1821, lp_1932, lp_2081, lp_2082, lp_2083, lp_2795, lp_2796, aroC1, lp_2921, npp, lp_3079, lp_3080, tauE2, lp_3184, lp_3185, bar, apbE3, aroC2, aroD2, lp_3495, ISP2_5, lp_3497, aroD3, aroD4, lp_3500, lp_3501, lp_3502, lp_3503
Mixed, incl. Bacterial Ig-like domain (group 3), and Phosphoglycolate phosphatase-like, domain 2: lp_0130, lp_0131, gph1, lp_0889, lp_1443, lp_1821, lp_1932, lp_2795, lp_2796, lp_2921, npp, lp_3079, lp_3080, tauE2, lp_3184, lp_3185, bar
Mixed, incl. Bacterial Ig-like domain (group 3), and Phosphoglycolate phosphatase-like, domain 2: lp_0130, lp_0131, gph1, lp_1932, lp_2795, lp_2796, lp_2921, npp, tauE2, lp_3184, lp_3185, bar
Mixed, incl. Bacterial Ig-like domain (group 3), and Haloacid dehalogenase-like hydrolase: gph1, lp_1932, lp_2795, lp_2796, lp_2921, npp
Mixed, incl. AzlC protein, and Branched-chain amino acid transport, AzlD: lp_0130, lp_0131, tauE2, lp_3184, lp_3185
Mixed, incl. Transcription regulator PadR, N-terminal, and Tetracyclin repressor-like, C-terminal domain superfamily: lp_0889, lp_1443, lp_1821, lp_3079, lp_3080
Mixed, incl. Chorismate metabolic process, and Sugar transporter, conserved site: aroC1, apbE3, aroC2, aroD2, lp_3495, lp_3497, aroD3, aroD4, lp_3500, lp_3501, lp_3502, lp_3503
Mixed, incl. Sugar transporter, conserved site, and Shikimate metabolic process: lp_3497, aroD4, lp_3500, lp_3501, lp_3502, lp_3503
Mixed, incl. Alpha/Beta hydrolase fold, and N-acetylneuraminate metabolic process: lp_0120, lp_0121, lp_0122, lp_0972, lp_0973, xylP2, lp_1002, lp_1003, lp_1004, lp_1760, lp_1774, lp_2923, lp_3560, lp_3561, lp_3562, lp_3563, napA4, lp_3566, nanK, nanA, lp_3569, lp_3570, nanE, lp_3574, lp_3575, lp_3576, lp_3577
Mixed, incl. Xylan metabolic process, and N-acetylneuraminate metabolic process: lp_1002, lp_1003, lp_1004, lp_1760, lp_1774, lp_2923, lp_3560, lp_3561, lp_3562, lp_3563, napA4, lp_3566, nanK, nanA, lp_3569, lp_3570, nanE, lp_3574, lp_3575, lp_3576, lp_3577
Mixed, incl. Prolyl oligopeptidase family, and N-acetylneuraminate metabolic process: lp_1760, lp_1774, lp_2923, lp_3560, lp_3561, lp_3562, lp_3563, napA4, lp_3566, nanK, nanA, lp_3569, lp_3570, nanE
Mixed, incl. N-acetylneuraminate metabolic process, and Xylose isomerase-like TIM barrel: lp_3563, napA4, lp_3566, nanK, nanA, nanE
